L-phenylalanine biosynthesis in Veillonella rodentium

Class: Amino-acid biosynthesis. Proteins placed by automatic annotation (unreviewed entries).

Sub-pathway: phenylpyruvate from prephenate
Step 1 of 1: prephenate dehydratase (EC 4.2.1.51); chorismate mutase (EC 5.4.99.5). Genes: pheA (SAMEA44547418_01713, A0A239ZTT7)
  prephenate + H(+) = 3-phenylpyruvate + CO2 + H2O [RHEA:21648]
  chorismate = prephenate [RHEA:13897]
